# Pentose phosphate pathway - Streptococcus koreensis
KEGG pathway ski00030
Organism: Streptococcus koreensis (Prokaryotes > Bacteria > Bacilli > Streptococcus)
The steps and any description are KEGG's general ones. This genome's genes are matched to them by orthology.
Class: Metabolism > Carbohydrate metabolism

Pentose phosphate pathway, oxidative phase, glucose-6P => ribulose-5P (module M00006, complete in this genome)
1. beta-D-Glucose 6-phosphate => D-Glucono-1,5-lactone 6-phosphate. beta-D-Glucose 6-phosphate + NADP+ <=> D-Glucono-1,5-lactone 6-phosphate + NADPH + H+ (R02736, EC 1.1.1.363, 1.1.1.49). Catalysed by glucose-6-phosphate 1-dehydrogenase: D7D50_06245. Alternatively: beta-D-Glucose 6-phosphate + NAD+ <=> D-Glucono-1,5-lactone 6-phosphate + NADH + H+ (R10907, EC 1.1.1.363). Catalysed by glucose-6-phosphate 1-dehydrogenase: D7D50_06245.
2. D-Glucono-1,5-lactone 6-phosphate => 6-Phospho-D-gluconate. D-Glucono-1,5-lactone 6-phosphate + H2O <=> 6-Phospho-D-gluconate (R02035, EC 3.1.1.31). Catalysed by 6-phosphogluconolactonase: D7D50_06520.
3. 6-Phospho-D-gluconate => D-Ribulose 5-phosphate. 6-Phospho-D-gluconate + NADP+ <=> D-Ribulose 5-phosphate + CO2 + NADPH + H+ (R01528, EC 1.1.1.44). Catalysed by 6-phosphogluconate dehydrogenase: gndA (D7D50_05515). Alternatively: 6-Phospho-D-gluconate + NAD+ <=> D-Ribulose 5-phosphate + CO2 + NADH + H+ (R10221, EC 1.1.1.343). Catalysed by 6-phosphogluconate dehydrogenase: gndA.

Pentose phosphate pathway (Pentose phosphate cycle) (module M00004, partly present)
1. beta-D-Glucose 6-phosphate => D-Glucono-1,5-lactone 6-phosphate. Reaction R02736 (D7D50_06245), as in step 1 of module M00006. Alternatively: Reaction R10907 (D7D50_06245), as in step 1 of module M00006.
2. D-Glucono-1,5-lactone 6-phosphate => 6-Phospho-D-gluconate. Reaction R02035 (D7D50_06520), as in step 2 of module M00006.
3. 6-Phospho-D-gluconate => D-Ribulose 5-phosphate. Reaction R01528 (gndA), as in step 3 of module M00006. Alternatively: Reaction R10221 (gndA), as in step 3 of module M00006.
4. D-Ribulose 5-phosphate <=> D-Xylulose 5-phosphate (R01529, EC 5.1.3.1). Catalysed by ribulose-phosphate 3-epimerase: D7D50_04100.
5. From the product of step 3: D-Ribulose 5-phosphate <=> D-Ribose 5-phosphate. D-Ribose 5-phosphate <=> D-Ribulose 5-phosphate (R01056, EC 5.3.1.6). Catalysed by ribose 5-phosphate isomerase A: rpiA (D7D50_08455).
6. D-Ribose 5-phosphate + D-Xylulose 5-phosphate <=> Sedoheptulose 7-phosphate + D-Glyceraldehyde 3-phosphate. Reaction R01641. No gene is listed for this step.
7. Sedoheptulose 7-phosphate + D-Glyceraldehyde 3-phosphate <=> D-Erythrose 4-phosphate + D-Fructose 6-phosphate (R08575, EC 2.2.1.2). Catalysed by transaldolase: D7D50_01670.
8. D-Erythrose 4-phosphate + D-Xylulose 5-phosphate <=> D-Fructose 6-phosphate + D-Glyceraldehyde 3-phosphate. Reaction R01067. No gene is listed for this step.
9. D-Fructose 6-phosphate <=> alpha-D-Glucose 6-phosphate. alpha-D-Glucose 6-phosphate <=> D-Fructose 6-phosphate (R13199, EC 5.3.1.9). Catalysed by glucose-6-phosphate isomerase: D7D50_03780.
10. alpha-D-Glucose 6-phosphate <=> beta-D-Glucose 6-phosphate (R02739, EC 5.3.1.9). Catalysed by glucose-6-phosphate isomerase: D7D50_03780.

Formaldehyde assimilation, ribulose monophosphate pathway (module M00345, partly present)
1. D-Ribulose 5-phosphate + Formaldehyde <=> D-arabino-Hex-3-ulose 6-phosphate. Reaction R05338. No gene is listed for this step.
2. D-arabino-Hex-3-ulose 6-phosphate <=> D-Fructose 6-phosphate. Reaction R05339. No gene is listed for this step.
3. D-Fructose 6-phosphate => D-Fructose 1,6-bisphosphate. ATP + D-Fructose 6-phosphate <=> ADP + D-Fructose 1,6-bisphosphate (R00756, EC 2.7.1.11). Catalysed by 6-phosphofructokinase 1: pfkA (D7D50_09180).
4. D-Fructose 1,6-bisphosphate <=> D-Glyceraldehyde 3-phosphate. D-Fructose 1,6-bisphosphate <=> Glycerone phosphate + D-Glyceraldehyde 3-phosphate (R01068, EC 4.1.2.13). Catalysed by fructose-bisphosphate aldolase, class II: D7D50_01380.

Further reactions
D-Ribose 5-phosphate <=> 5-Phospho-alpha-D-ribose 1-diphosphate. ATP + D-Ribose 5-phosphate <=> AMP + 5-Phospho-alpha-D-ribose 1-diphosphate (R01049, EC 2.7.6.1). Catalysed by ribose-phosphate pyrophosphokinase: D7D50_02925, D7D50_08175.
D-Xylulose 5-phosphate => D-Glyceraldehyde 3-phosphate. D-Xylulose 5-phosphate + Orthophosphate <=> Acetyl phosphate + D-Glyceraldehyde 3-phosphate + H2O (R01621, EC 4.1.2.9). Catalysed by xylulose-5-phosphate/fructose-6-phosphate phosphoketolase: D7D50_05100.
alpha-D-Glucose 6-phosphate <=> beta-D-Fructose 6-phosphate (R02740, EC 5.3.1.9). Catalysed by glucose-6-phosphate isomerase: D7D50_03780.
alpha-D-Ribose 1-phosphate <=> D-Ribose 5-phosphate (R01057, EC 5.4.2.2, 5.4.2.7). Catalysed by phosphoglucomutase: D7D50_08130; phosphopentomutase: D7D50_08450.
2-Deoxy-D-ribose 1-phosphate <=> 2-Deoxy-D-ribose 5-phosphate (R02749, EC 5.4.2.7). Catalysed by phosphopentomutase: D7D50_08450.
2-Deoxy-D-ribose 5-phosphate <=> D-Glyceraldehyde 3-phosphate. 2-Deoxy-D-ribose 5-phosphate <=> D-Glyceraldehyde 3-phosphate + Acetaldehyde (R01066, EC 4.1.2.4). Catalysed by deoxyribose-phosphate aldolase: deoC (D7D50_06800).

Modules complete in this genome
PRPP biosynthesis, ribose-5P => PRPP (M00005)
Pentose phosphate pathway, oxidative phase, glucose-6P => ribulose-5P (M00006)
